Lelliottia_amnigena_S34_bc34__testmultiplegenomes_RAST_fbamodel_SEED_model (TheMEMOLab/SalmonMicrobialGenomeAtlas_SMGA): Galactose metabolism
Organism: Lelliottia amnigena
18 reactions and 23 genes.
The model file names no subsystems; reactions are grouped by the subsystem or pathway that their identifiers have in BiGG, VMH, KEGG or MetaCyc, so a group may be only a fragment of its pathway.

- D-Galactonate -> H2O + 2-Dehydro-3-deoxy-D-galactonate in the cytosol_0. D-Galactonate hydro-lyase (EC 4.2.1.6), encoded by Lelliottia_amnigena_S34_bc34__testmultiplegenomes.RAST.CDS.4842.
- ATP + 2-Dehydro-3-deoxy-D-galactonate -> ADP + H+ + 2-Dehydro-3-deoxy-D-galactonate 6-phosphate in the cytosol_0. ATP:2-dehydro-3-deoxy-galactonokinase (EC 2.7.1.178, 2.7.1.58), encoded by Lelliottia_amnigena_S34_bc34__testmultiplegenomes.RAST.CDS.4840.
- 2-Dehydro-3-deoxy-D-galactonate 6-phosphate <-> Pyruvate + Glyceraldehyde3-phosphate in the cytosol_0. 2 dehydro 3 deoxy D galactonate 6 phosphate D glyceraldehyde 3 phosphate lyase pyruvate forming (EC 4.1.2.21, 4.1.2.55), encoded by Lelliottia_amnigena_S34_bc34__testmultiplegenomes.RAST.CDS.4841.
- D-Tagatose 1,6-biphosphate <-> Glycerone-phosphate + Glyceraldehyde3-phosphate in the cytosol_0. D tagatose 1 6 bisphosphate D glyceraldehyde 3 phosphate lyase glycerone phosphate forming (EC 4.1.2.40), encoded by (Lelliottia_amnigena_S34_bc34__testmultiplegenomes.RAST.CDS.4029 or Lelliottia_amnigena_S34_bc34__testmultiplegenomes.RAST.CDS.4030) or (Lelliottia_amnigena_S34_bc34__testmultiplegenomes.RAST.CDS.4038 or Lelliottia_amnigena_S34_bc34__testmultiplegenomes.RAST.CDS.4037).
- UDP-glucose <-> UDP-galactose in the cytosol_0. UDPglucose 4-epimerase (EC 5.1.3.2), encoded by Lelliottia_amnigena_S34_bc34__testmultiplegenomes.RAST.CDS.1491 or Lelliottia_amnigena_S34_bc34__testmultiplegenomes.RAST.CDS.338.
- UDP-glucose + D-Galactose 1-phosphate <-> UDP-galactose + Glucose-1-phosphate in the cytosol_0. UDPglucose:alpha-D-galactose-1-phosphate uridylyltransferase (EC 2.7.7.12), encoded by Lelliottia_amnigena_S34_bc34__testmultiplegenomes.RAST.CDS.337.
- Dulcose + Protein N-pros-phosphohistidine <-> Galactitol 1-phosphate + Protein histidine in the cytosol_0. Protein-N(pai)-phosphohistidine:sugar N(pai)-phosphotransferase (EC 2.7.1.69), encoded by Lelliottia_amnigena_S34_bc34__testmultiplegenomes.RAST.CDS.3000 or (Lelliottia_amnigena_S34_bc34__testmultiplegenomes.RAST.CDS.3001 or Lelliottia_amnigena_S34_bc34__testmultiplegenomes.RAST.CDS.5079).
- H2O + N-Acetyl-D-galactosamine 6-phosphate <-> Acetate + D-Galactosamine 6-phosphate in the cytosol_0. N-Acetyl-D-galactosamine 6-phosphate amidohydrolase (EC 3.5.1.25), encoded by Lelliottia_amnigena_S34_bc34__testmultiplegenomes.RAST.CDS.262.
- H2O + D-Galactosamine 6-phosphate <-> NH3 + H+ + D-Tagatose 6-phosphate in the cytosol_0. rxn11877 (EC 5.3.1.-), encoded by Lelliottia_amnigena_S34_bc34__testmultiplegenomes.RAST.CDS.4043.
- ATP + D-Tagatose 6-phosphate <-> ADP + H+ + D-Tagatose 1,6-biphosphate in the cytosol_0. ATP:D-tagatose-6-phosphate 1-phosphotransferase (EC 2.7.1.11, 2.7.1.144, 2.7.1.56), encoded by Lelliottia_amnigena_S34_bc34__testmultiplegenomes.RAST.CDS.4696 or (Lelliottia_amnigena_S34_bc34__testmultiplegenomes.RAST.CDS.1000 or Lelliottia_amnigena_S34_bc34__testmultiplegenomes.RAST.CDS.1001).
- H2O + Stachyose -> Galactose + Melitose in the cytosol_0. a-galactosidase (stachyose) (EC 3.2.1.22), encoded by Lelliottia_amnigena_S34_bc34__testmultiplegenomes.RAST.CDS.4726.
- H2O + Melibiose <-> D-Glucose + Galactose in the cytosol_0. melibiose galactohydrolase (EC 3.2.1.22), encoded by Lelliottia_amnigena_S34_bc34__testmultiplegenomes.RAST.CDS.4726.
- ATP + Galactose -> ADP + H+ + D-Galactose 1-phosphate in the cytosol_0. ATP:D-galactose 1-phosphotransferase (EC 2.7.1.6), encoded by Lelliottia_amnigena_S34_bc34__testmultiplegenomes.RAST.CDS.336.
- UTP + D-Galactose 1-phosphate -> PPi + UDP-galactose in the cytosol_0. UTP alpha D galactose 1 phosphate uridylyltransferase (EC 2.7.7.10), encoded by Lelliottia_amnigena_S34_bc34__testmultiplegenomes.RAST.CDS.337.
- H2O + Melitose -> Sucrose + Galactose in the cytosol_0. Raffinose galactohydrolase (EC 3.2.1.22), encoded by Lelliottia_amnigena_S34_bc34__testmultiplegenomes.RAST.CDS.4726.
- H2O + Sucrose -> D-Glucose + D-Fructose in the cytosol_0. sucrose glucohydrolase (EC 3.2.1.10, 3.2.1.20, 3.2.1.48), encoded by Lelliottia_amnigena_S34_bc34__testmultiplegenomes.RAST.CDS.1605.
- H2O + Melitose -> D-Fructose + Melibiose in the cytosol_0. Raffinose fructohydrolase (EC 3.2.1.26), encoded by Lelliottia_amnigena_S34_bc34__testmultiplegenomes.RAST.CDS.1675 or Lelliottia_amnigena_S34_bc34__testmultiplegenomes.RAST.CDS.1676.
- H2O + Manninotriose -> Galactose + Melibiose in the cytosol_0. rxn03838 (EC 3.2.1.22), encoded by Lelliottia_amnigena_S34_bc34__testmultiplegenomes.RAST.CDS.4726.

Genes: Lelliottia_amnigena_S34_bc34__testmultiplegenomes.RAST.CDS.4696, Lelliottia_amnigena_S34_bc34__testmultiplegenomes.RAST.CDS.1000, Lelliottia_amnigena_S34_bc34__testmultiplegenomes.RAST.CDS.1001, Lelliottia_amnigena_S34_bc34__testmultiplegenomes.RAST.CDS.4842, Lelliottia_amnigena_S34_bc34__testmultiplegenomes.RAST.CDS.1491, Lelliottia_amnigena_S34_bc34__testmultiplegenomes.RAST.CDS.338, Lelliottia_amnigena_S34_bc34__testmultiplegenomes.RAST.CDS.4840, Lelliottia_amnigena_S34_bc34__testmultiplegenomes.RAST.CDS.4029, Lelliottia_amnigena_S34_bc34__testmultiplegenomes.RAST.CDS.4030, Lelliottia_amnigena_S34_bc34__testmultiplegenomes.RAST.CDS.4038, Lelliottia_amnigena_S34_bc34__testmultiplegenomes.RAST.CDS.4037, Lelliottia_amnigena_S34_bc34__testmultiplegenomes.RAST.CDS.1605, Lelliottia_amnigena_S34_bc34__testmultiplegenomes.RAST.CDS.3000, Lelliottia_amnigena_S34_bc34__testmultiplegenomes.RAST.CDS.3001, Lelliottia_amnigena_S34_bc34__testmultiplegenomes.RAST.CDS.5079, Lelliottia_amnigena_S34_bc34__testmultiplegenomes.RAST.CDS.4726, Lelliottia_amnigena_S34_bc34__testmultiplegenomes.RAST.CDS.4043, Lelliottia_amnigena_S34_bc34__testmultiplegenomes.RAST.CDS.337, Lelliottia_amnigena_S34_bc34__testmultiplegenomes.RAST.CDS.262, Lelliottia_amnigena_S34_bc34__testmultiplegenomes.RAST.CDS.1675, Lelliottia_amnigena_S34_bc34__testmultiplegenomes.RAST.CDS.1676, Lelliottia_amnigena_S34_bc34__testmultiplegenomes.RAST.CDS.4841, Lelliottia_amnigena_S34_bc34__testmultiplegenomes.RAST.CDS.336